A KEGG organism pathway
Organism: Pantoea dispersa (Prokaryotes > Bacteria > Enterobacteria > Pantoea)
Derived from the reference map by orthology, which does not show that the pathway is active here.
Only part of this genome's gene assignments is listed here.

## Genes
- flgA (KFZ74_08535): flagellar basal body P-ring formation protein FlgA [K02386]
- flgA (KFZ74_12485): flagellar basal body P-ring formation protein FlgA [K02386]
- flgB (KFZ74_08540): flagellar basal-body rod protein FlgB [K02387]
- flgB (KFZ74_12480): flagellar basal-body rod protein FlgB [K02387]
- flgC (KFZ74_08545): flagellar basal-body rod protein FlgC [K02388]
- flgC (KFZ74_12475): flagellar basal-body rod protein FlgC [K02388]
- flgE (KFZ74_08555): flagellar hook protein FlgE [K02390]
- flgE (KFZ74_12465): flagellar hook protein FlgE [K02390]
- flgG (KFZ74_08565): flagellar basal-body rod protein FlgG [K02392]
- flgG (KFZ74_12455): flagellar basal-body rod protein FlgG [K02392]
- flgH (KFZ74_08570): flagellar L-ring protein FlgH [K02393]
- flgH (KFZ74_12450): flagellar L-ring protein FlgH [K02393]
- KFZ74_12445: flagellar basal body P-ring protein FlgI [K02394]
- flgJ (KFZ74_08580): peptidoglycan hydrolase FlgJ [K02395]
- flgJ (KFZ74_12440): peptidoglycan hydrolase FlgJ [K02395]
- flgK (KFZ74_12435): flagellar hook-associated protein 1 [K02396]
- flgL (KFZ74_08590): flagellar hook-associated protein 3 FlgL [K02397]
- flgL (KFZ74_12430): flagellar hook-associated protein 3 FlgL [K02397]
- flgM (KFZ74_08530): negative regulator of flagellin synthesis FlgM [K02398]
- flgM (KFZ74_12490): negative regulator of flagellin synthesis FlgM [K02398]
- flgN (KFZ74_08525): flagellar biosynthesis protein FlgN [K02399]
- flgN (KFZ74_12495): flagellar biosynthesis protein FlgN [K02399]
- flhA (KFZ74_08660): (GenBank) flagellar biosynthesis protein FlhA [K02400]
- flhA (KFZ74_08925): (GenBank) flagellar biosynthesis protein FlhA [K02400]
- flhB (KFZ74_08665): (GenBank) flagellar type III secretion system protein FlhB [K02401]
- flhB (KFZ74_08920): (GenBank) flagellar type III secretion system protein FlhB [K02401]
- flhC (KFZ74_08610): flagellar transcriptional activator FlhC [K02402]
- flhC (KFZ74_11790): flagellar transcriptional activator FlhC [K02402]
- flhD (KFZ74_08605): flagellar transcriptional activator FlhD [K02403]
- flhD (KFZ74_11795): flagellar transcriptional activator FlhD [K02403]
- KFZ74_08375: flagellin FliC [K02406]
- KFZ74_08635: FliC/FljB family flagellin [K02406]
- fliD (KFZ74_08365): flagellar hook-associated protein 2 [K02407]
- fliD (KFZ74_08640): flagellar hook-associated protein 2 [K02407]
- fliE (KFZ74_08255): flagellar hook-basal body complex protein FliE [K02408]
- fliE (KFZ74_08690): flagellar hook-basal body complex protein FliE [K02408]
- fliF (KFZ74_08250): (GenBank) flagellar M-ring protein FliF [K02409]
- fliG (KFZ74_08245): flagellar motor switch protein FliG [K02410]
- fliG (KFZ74_08700): flagellar motor switch protein FliG [K02410]
- fliH (KFZ74_08240): (GenBank) flagellar assembly protein FliH [K02411]
- KFZ74_08705: flagellar assembly protein FliH [K02411]
- fliI (KFZ74_08235): (GenBank) flagellum-specific ATP synthase FliI [K02412; EC 7.4.2.8]
- fliI (KFZ74_08710): (GenBank) flagellum-specific ATP synthase FliI [K02412; EC 7.4.2.8]
- fliJ (KFZ74_08230): flagellar protein FliJ [K02413]
- fliJ (KFZ74_08715): flagellar protein FliJ [K02413]
- KFZ74_08720: flagellar hook-length control protein FliK [K02414]
- fliM (KFZ74_08215): flagellar motor switch protein FliM [K02416]
- fliM (KFZ74_08730): flagellar motor switch protein FliM [K02416]
- fliN (KFZ74_08210): (GenBank) flagellar motor switch protein FliN [K02417]
- fliN (KFZ74_08735): (GenBank) flagellar motor switch protein FliN [K02417]
- fliO (KFZ74_08205): (GenBank) flagellar biosynthetic protein FliO [K02418]
- fliO (KFZ74_08740): (GenBank) flagellar biosynthetic protein FliO [K02418]
- fliP (KFZ74_08200): (GenBank) flagellar type III secretion system pore protein FliP [K02419]
- fliP (KFZ74_08745): (GenBank) flagellar type III secretion system pore protein FliP [K02419]
- fliQ (KFZ74_08195): (GenBank) flagellar biosynthesis protein FliQ [K02420]
- fliQ (KFZ74_08750): (GenBank) flagellar biosynthesis protein FliQ [K02420]
- fliR (KFZ74_08190): (GenBank) flagellar type III secretion system protein FliR [K02421]
- fliR (KFZ74_08755): (GenBank) flagellar biosynthetic protein FliR [K02421]
- fliS (KFZ74_08360): flagellar secretion chaperone FliS [K02422]
- fliS (KFZ74_08645): flagellar secretion chaperone FliS [K02422]
- tcyJ (KFZ74_08430): L-cystine transport system substrate-binding protein [K02424]
- motA (KFZ74_08615): chemotaxis protein MotA [K02556]
- motA (KFZ74_11785): chemotaxis protein MotA [K02556]
- rpoD (KFZ74_02705): RNA polymerase primary sigma factor [K03086]
- rpoN (KFZ74_17480): RNA polymerase sigma-54 factor [K03092]

The pathway described above: Flagellar assembly - Pantoea dispersa
KEGG pathway pdip02040
Class: Cellular Processes > Cell motility
